Organism: Clupea harengus. Proteins placed by automatic annotation (unreviewed entries).

Member: succinate-semialdehyde dehydrogenase (NAD(+)) (EC 1.2.1.24); succinate-semialdehyde dehydrogenase [NAD(P)(+)] (EC 1.2.1.16). Genes: aldh5a1 (A0A6P3VRJ6)
  succinate semialdehyde + NAD(+) + H2O = succinate + NADH + 2 H(+) [RHEA:13217]

Pathway: 4-aminobutanoate degradation (amino-acid degradation) in Clupea harengus.
